Molybdopterin biosynthesis in Salinispora tropica CNB-440

Class: Cofactor biosynthesis. Proteins placed by automatic annotation (unreviewed entries).

Member: molybdopterin molybdotransferase (EC 2.10.1.1). Genes: Strop_0746 (A4X2X3), Strop_4547 (A4XDF9)
  adenylyl-molybdopterin + molybdate = Mo-molybdopterin + AMP + H(+) [RHEA:35047]
Member: GTP 3',8-cyclase (EC 4.1.99.22). Genes: moaA (Strop_4536, A4XDM2)
  GTP + AH2 + S-adenosyl-L-methionine = (8S)-3',8-cyclo-7,8-dihydroguanosine 5'-triphosphate + 5'-deoxyadenosine + L-methionine + A + H(+) [RHEA:49576]
